MapMan bin: Multi-process regulation > G-protein-dependent signalling
Species: Trochodendron aralioides
Database: MapMan bin assignment (PLAZA 5.0)
Identifier: 27.9
Parent bin: Multi-process regulation
Child terms with annotated genes: Multi-process regulation > G-protein-dependent signalling > G-protein coupled receptor (GPCR) (1); Multi-process regulation > G-protein-dependent signalling > heterotrimeric G-protein complex (14); Multi-process regulation > G-protein-dependent signalling > G-protein signalling regulator (RGS1) (2)

Multi-process regulation > G-protein-dependent signalling > G-protein coupled receptor (GPCR) (1):
- TAR624G0180

Multi-process regulation > G-protein-dependent signalling > heterotrimeric G-protein complex (14):
TAR624G1266, TAR381G0074, TAR622G0589, TAR376G0761, TAR375G0323, TAR628G0260, TAR628G0111, TAR549G0004, TAR624G1288, TAR362G0818, TAR365G0078, TAR365G0484, TAR381G1531, TAR636G0903

Multi-process regulation > G-protein-dependent signalling > G-protein signalling regulator (RGS1) (2):
- TAR629G0375
- TAR371G0886
